AMP biosynthesis via salvage pathway in Wenyingzhuangia marina

Class: Purine metabolism. Proteins placed by automatic annotation (unreviewed entries).

Sub-pathway: AMP from ADP
Step 1 of 1: adenylate kinase (EC 2.7.4.3). Genes: adk (SAMN05444281_0650, A0A1M5T251)
  AMP + ATP = 2 ADP [RHEA:12973]

Sub-pathway: AMP from adenine
Step 1 of 1: adenine phosphoribosyltransferase (EC 2.4.2.7). Genes: apt (SAMN05444281_0902, A0A1M5TXJ7)
  AMP + diphosphate = 5-phospho-alpha-D-ribose 1-diphosphate + adenine [RHEA:16609]
